Propanoyl-CoA Degradation (SMP0475157, PW496175)

Organism: Dysgonomonas gadei ATCC BAA-286
Category: Metabolite Pathway / Metabolic
Propagated by homology from SMP0002069

Reactions among these elements:
1. Succinyl-CoA <=> R-Methylmalonyl-CoA; catalyst: methylmalonyl-CoA mutase

Proteins:
Methylmalonyl-CoA mutase; Uncharacterized protein

Genes in the diagram:
HMPREF9455_00227, menB, HMPREF9455_02822

Compounds and other labels in the diagram:
Adenosine diphosphate; Adenosine triphosphate; Adenosylcobalamin; Carbon dioxide; Hydrogen carbonate; Hydrogen Ion; Phosphate; Propionic acid; Propionyl-CoA; R-Methylmalonyl-CoA; S-Methylmalonyl-CoA; Succinic acid; Succinyl-CoA

Description:
The degradation of propanoyl-CoA starts with propanoyl-CoA undergoing a decarboxylase reaction by reacting with hydrogen carbonate and ATP resulting in the release of a phosphate, an ADP, a hydrogen ion and an S-methylmalonyl-CoA. This compound in turn reacts through an epimerase reaction resulting in the release of a R-methylmalonyl-CoA. This compound in turn can undergo a reversible reaction through a methylmalonyl-CoA mutase resulting in the release of a succinyl-CoA. This compound can be converted back to R-methylmalonyl-CoA through a methylmalonyl-CoA mutase. Methylmalonyl-CoA can then be converted into propanoyl-CoA through a methylmalonyl CoA decarboxylase . This compound in turn reacts with a succinate through a propionyl-CoA succinate CoA transferase resulting in the release of a propanoate and a succinyl-CoA.